Amino Acid Metabolism in Actinomadura flavalba DSM 45200
Subsystem of EMBL GEMs Actinomadura flavalba DSM 45200, a genome-scale metabolic model of Actinomadura flavalba DSM 45200. It holds 3 reactions and 5 genes.
The model file names no subsystems; reactions are grouped by the subsystem or pathway that their identifiers have in BiGG, VMH, KEGG or MetaCyc, so a group may be only a fragment of its pathway.

1. L-alanine dehydrogenase (ALAD_L), EC 1.4.1.1
   L-Alanine + H2O + Nicotinamide adenine dinucleotide → H+ + Nicotinamide adenine dinucleotide - reduced + Ammonium + Pyruvate  (cytosol)
   Genes: WP_018654945.1

2. Pyridoxal-5-phosphate synthase (PLPS)
   Glyceraldehyde 3-phosphate + L-Glutamine + Alpha-D-Ribose 5-phosphate → L-Glutamate + H+ + 3 H2O + Phosphate + Pyridoxal 5'-phosphate  (cytosol)
   Genes: WP_018658017.1 and WP_026314167.1

3. Ornithine transacetylase (ORNTAC), EC 2.3.1.35
   N2-Acetyl-L-ornithine + L-Glutamate ⇌ N-Acetyl-L-glutamate + Ornithine  (cytosol)
   Genes: WP_018653584.1 or WP_018657972.1